DNA strand Elongation

Organism: Humulus lupulus
Source: Plant Reactome R-HLH-9675823; GO: DNA strand elongation involved in DNA replication (GO:0006271)

Inferred computationally, by protein orthology, from the curated rice pathway; names of forms and residue numbers follow that pathway's proteins.

Part of: Synthesis of DNA
Child pathways:
- Lagging strand synthesis
- Leading strand synthesis

Participating genes (sub-pathways included) (10): HUMLU_hap_000006F_055.g1.t1, HUMLU_hap_000842F_011.g2.t2, HUMLU_hap_000879F_010.g1.t1, HUMLU_hap_000879F_013.g7.t1, HUMLU_hap_001541F_002.g4.t2, HUMLU_hap_003985F_003.g1.t2, HUMLU_hap_004775F.g1.t2, HUMLU_hap_005485F.g2.t1, HUMLU_hap_005485F.g3.t1, HUMLU_hap_006262F.g2.t1